Pathway: kallikrein-kinin cascade pathway
Species: Ictidomys tridecemlineatus
Database: Rat Genome Database Pathway Ontology annotations
Description: The kallikrein-kinin system (KKS) cascade generates several bioactive kinins with roles in vasodilation, release of inflammatory mediators and stimulation of sensory neurons. Kinins also play a role in the renal handling of sodium and water metabolism. In the latter case, the system parallels renin-angiotensin (RAS); the two systems can cross-talk.
Identifier: PW:0000526
Parent terms: is a signaling pathway pertinent to immunity; is a sensory system signaling pathway; is a peptide and protein metabolic pathway; part of cardiovascular system homeostasis pathway
Child terms with annotated genes: kinin signaling pathway (6)
Evidence codes: ISO sequence orthology

Genes annotated directly (15):
- Bdkrb1 (bradykinin receptor B1): ISO PMID:16177542
- Bdkrb2 (bradykinin receptor B2): ISO PMID:16177542
- Cpm (carboxypeptidase M): ISO PMID:16177542
- Cpn1 (carboxypeptidase N subunit 1): ISO PMID:16177542
- F12 (coagulation factor XII): ISO PMID:16177542
- Klkb1 (kallikrein B1): ISO PMID:16177542
- Kng1 (kininogen 1): ISO PMID:16177542
- LOC101959212 (alpha-2-macroglobulin): ISO PMID:16177542
- LOC101968921 (angiotensin-converting enzyme): ISO PMID:16177542
- LOC106145451 (kallikrein-1): ISO PMID:16177542
- Mme (membrane metalloendopeptidase): ISO PMID:16177542
- Prcp (prolylcarboxypeptidase): ISO PMID:18396440
- Serping1 (serpin family G member 1): ISO PMID:16177542
- Xpnpep1 (X-prolyl aminopeptidase 1): ISO PMID:16177542
- Xpnpep2 (X-prolyl aminopeptidase 2): ISO PMID:16177542

Further genes annotated to more specific terms (3):
Arrb2, Arrb1, Grk4
